Organism: Corynebacterium tuscaniense. Proteins placed by automatic annotation (unreviewed entries).

Sub-pathway: protein N(6)-(lipoyl)lysine from octanoyl-[acyl-carrier-protein]
Step 1 of 2: lipoyl(octanoyl) transferase (EC 2.3.1.181). Genes: lipB (CJ203_05865, A0A2N6T5C3)
  octanoyl-[ACP] + L-lysyl-[protein] = N(6)-octanoyl-L-lysyl-[protein] + holo-[ACP] + H(+) [RHEA:17665]
Step 2 of 2: lipoyl synthase (EC 2.8.1.8). Genes: lipA (CJ203_05870, A0A2N6T5G9)
  [[Fe-S] cluster scaffold protein carrying a second [4Fe-4S](2+) cluster] + N(6)-octanoyl-L-lysyl-[protein] + 2 oxidized [2Fe-2S]-[ferredoxin] + 2 S-adenosyl-L-methionine + 4 H(+) = [[Fe-S] cluster scaffold protein] + N(6)-[(R)-dihydrolipoyl]-L-lysyl-[protein] + 4 Fe(3+) + 2 hydrogen sulfide + 2 5'-deoxyadenosine + 2 L-methionine + 2 reduced [2Fe-2S]-[ferredoxin] [RHEA:16585]

Pathway: protein lipoylation via endogenous pathway (protein modification) in Corynebacterium tuscaniense.
